AMP biosynthesis via salvage pathway in Amycolatopsis thermoflava

Class: Purine metabolism. Proteins placed by automatic annotation (unreviewed entries).

Sub-pathway: AMP from ADP
Step 1 of 1: adenylate kinase (EC 2.7.4.3). Genes: adk (EDD35_2724, A0A3N2GUQ4)
  AMP + ATP = 2 ADP [RHEA:12973]

Sub-pathway: AMP from adenine
Step 1 of 1: adenine phosphoribosyltransferase (EC 2.4.2.7). Genes: apt (EDD35_0159, A0A3N2GNC0)
  AMP + diphosphate = 5-phospho-alpha-D-ribose 1-diphosphate + adenine [RHEA:16609]
